Frankia_sp._Ccl3_SEED_model (yw595/SEED): Pyruvate metabolism I: anaplerotic reactions, PEP
Organism: Frankia sp.
7 reactions and 7 genes.

reaction | equation | compartment | EC | gene rule | PMID
rxn00161: (S)-Malate:NADP+ oxidoreductase(oxaloacetate-decarboxylating) | NADP + L-Malate => NADPH + CO2 + Pyruvate | cytosol | 1.1.1.39 | peg.419 | -
rxn00151: ATP:pyruvate,orthophosphate phosphotransferase | ATP + Phosphate + Pyruvate + H+ <=> PPi + AMP + Phosphoenolpyruvate | cytosol | 2.7.9.1 | peg.1259 | -
rxn00148: ATP:pyruvate O2-phosphotransferase | ATP + Pyruvate <=> ADP + Phosphoenolpyruvate | cytosol | 2.7.1.40 | peg.1659 | -
rxn00250: Pyruvate:carbon-dioxide ligase (ADP-forming) | ATP + Pyruvate + H2CO3 <=> ADP + Phosphate + Oxaloacetate + H+ | cytosol | 6.4.1.1 | peg.309 | -
rxn00305: GTP:oxaloacetate carboxy-lyase (transphosphorylating) | Oxaloacetate + GTP + H+ => CO2 + GDP + Phosphoenolpyruvate | cytosol | 4.1.1.32 | peg.3852 | -
rxn00147: ATP:pyruvate,water phosphotransferase | H2O + ATP + Pyruvate => Phosphate + AMP + Phosphoenolpyruvate + H+ | cytosol | 2.7.9.2 | peg.1992 | -
rxn00159: (S)-Malate:NADP+ oxidoreductase(oxaloacetate-decarboxylating) | NAD + L-Malate => NADH + CO2 + Pyruvate | cytosol | 1.1.1.39 | peg.3707 | -